A KEGG organism pathway
Organism: Ahrensia marina (Prokaryotes > Bacteria > Alphaproteobacteria > Ahrensia)
Derived from the reference map by orthology, which does not show that the pathway is active here.

Reactions:
- epsilon-Caprolactone => 6-Hydroxyhexanoic acid. epsilon-Caprolactone + H2O <=> 6-Hydroxyhexanoic acid (R03751, EC 3.1.1.17). Catalysed by gluconolactonase: ABWH92_13080, ABWH92_15015, ABWH92_17350, ABWH92_18470.
- 5-Carboxy-2-pentenoyl-CoA => (3S)-3-Hydroxyadipyl-CoA. 5-Carboxy-2-pentenoyl-CoA + H2O <=> (3S)-3-Hydroxyadipyl-CoA (R06942, EC 4.2.1.17). Catalysed by enoyl-CoA hydratase: ABWH92_03420.

Name of this pathway: Caprolactam degradation - Ahrensia marina
KEGG pathway amax00930
Class: Metabolism > Xenobiotics biodegradation and metabolism
